(R)-pantothenate biosynthesis in Comamonas aquatica DA1877

Class: Cofactor biosynthesis. Proteins placed by automatic annotation (unreviewed entries).

Sub-pathway: (R)-pantoate from 3-methyl-2-oxobutanoate
Step 1 of 2: 3-methyl-2-oxobutanoate hydroxymethyltransferase (EC 2.1.2.11). Genes: panB (AX13_04160, A0A014NJP9)
  (6R)-5,10-methylene-5,6,7,8-tetrahydrofolate + 3-methyl-2-oxobutanoate + H2O = 2-dehydropantoate + (6S)-5,6,7,8-tetrahydrofolate [RHEA:11824]

Sub-pathway: beta-alanine from L-aspartate
Step 1 of 1: aspartate 1-decarboxylase (EC 4.1.1.11). Genes: panD (AX13_04155, A0A014Q909)
  L-aspartate + H(+) = beta-alanine + CO2 [RHEA:19497]

Sub-pathway: (R)-pantothenate from (R)-pantoate and beta-alanine
Step 1 of 1: pantoate--beta-alanine ligase (AMP-forming) (EC 6.3.2.1). Genes: panC (AX13_04165, A0A014MNH3)
  (R)-pantoate + beta-alanine + ATP = (R)-pantothenate + AMP + diphosphate + H(+) [RHEA:10912]
